# Fatty acid degradation - Umezawaea sp. Da 62-37
KEGG pathway ume00071
Organism: Umezawaea sp. Da 62-37 (Prokaryotes > Bacteria > Actinomycetota > Umezawaea)
The steps and any description are KEGG's general ones. This genome's genes are matched to them by orthology.
Class: Metabolism > Lipid metabolism

beta-Oxidation (module M00087, complete in this genome):
(1) Palmitoyl-CoA => trans-Hexadec-2-enoyl-CoA. Palmitoyl-CoA + FAD <=> trans-Hexadec-2-enoyl-CoA + FADH2 (R01279, EC 1.3.3.6, 1.3.8.7, 1.3.8.8). Catalysed by acyl-CoA oxidase: RM788_10975; acyl-CoA dehydrogenase: RM788_08120, RM788_13435, RM788_31935, RM788_37285, RM788_44490, RM788_52325; long-chain-acyl-CoA dehydrogenase: RM788_01755, RM788_15290.
(2) trans-Hexadec-2-enoyl-CoA <=> (S)-3-Hydroxyhexadecanoyl-CoA. (S)-3-Hydroxyhexadecanoyl-CoA <=> trans-Hexadec-2-enoyl-CoA + H2O (R04738, EC 4.2.1.17). Catalysed by enoyl-CoA hydratase: RM788_08130, RM788_17755, RM788_22665, RM788_38980; 3-hydroxyacyl-CoA dehydrogenase / enoyl-CoA hydratase / 3-hydroxybutyryl-CoA epimerase: RM788_15300.
(3) (S)-3-Hydroxyhexadecanoyl-CoA <=> 3-Oxopalmitoyl-CoA. (S)-3-Hydroxyhexadecanoyl-CoA + NAD+ <=> 3-Oxopalmitoyl-CoA + NADH + H+ (R04737, EC 1.1.1.35). Catalysed by 3-hydroxyacyl-CoA dehydrogenase / enoyl-CoA hydratase / 3-hydroxybutyryl-CoA epimerase: RM788_15300.
(4) 3-Oxopalmitoyl-CoA <=> Tetradecanoyl-CoA + Acetyl-CoA. Tetradecanoyl-CoA + Acetyl-CoA <=> CoA + 3-Oxopalmitoyl-CoA (R03991, EC 2.3.1.16). Catalysed by acetyl-CoA acyltransferase: RM788_37155.
(5) Tetradecanoyl-CoA => trans-Tetradec-2-enoyl-CoA. Tetradecanoyl-CoA + FAD <=> trans-Tetradec-2-enoyl-CoA + FADH2 (R03990, EC 1.3.3.6, 1.3.8.7, 1.3.8.8). Catalysed by acyl-CoA oxidase: RM788_10975; acyl-CoA dehydrogenase: RM788_08120, RM788_13435, RM788_31935, RM788_37285, RM788_44490, RM788_52325; long-chain-acyl-CoA dehydrogenase: RM788_01755, RM788_15290.
(6) trans-Tetradec-2-enoyl-CoA <=> (S)-3-Hydroxytetradecanoyl-CoA. (S)-3-Hydroxytetradecanoyl-CoA <=> trans-Tetradec-2-enoyl-CoA + H2O (R04740, EC 4.2.1.17). Catalysed by enoyl-CoA hydratase: RM788_08130, RM788_17755, RM788_22665, RM788_38980; 3-hydroxyacyl-CoA dehydrogenase / enoyl-CoA hydratase / 3-hydroxybutyryl-CoA epimerase: RM788_15300.
(7) (S)-3-Hydroxytetradecanoyl-CoA <=> 3-Oxotetradecanoyl-CoA. (S)-3-Hydroxytetradecanoyl-CoA + NAD+ <=> 3-Oxotetradecanoyl-CoA + NADH (R04739, EC 1.1.1.35). Catalysed by 3-hydroxyacyl-CoA dehydrogenase / enoyl-CoA hydratase / 3-hydroxybutyryl-CoA epimerase: RM788_15300.
(8) 3-Oxotetradecanoyl-CoA <=> Lauroyl-CoA + Acetyl-CoA. Lauroyl-CoA + Acetyl-CoA <=> CoA + 3-Oxotetradecanoyl-CoA (R03858, EC 2.3.1.16). Catalysed by acetyl-CoA acyltransferase: RM788_37155.
(9) Lauroyl-CoA => 2-trans-Dodecenoyl-CoA. Lauroyl-CoA + FAD <=> 2-trans-Dodecenoyl-CoA + FADH2 (R03857, EC 1.3.3.6, 1.3.8.7, 1.3.8.8). Catalysed by acyl-CoA oxidase: RM788_10975; acyl-CoA dehydrogenase: RM788_08120, RM788_13435, RM788_31935, RM788_37285, RM788_44490, RM788_52325; long-chain-acyl-CoA dehydrogenase: RM788_01755, RM788_15290.
(10) 2-trans-Dodecenoyl-CoA <=> (S)-3-Hydroxydodecanoyl-CoA. (S)-3-Hydroxydodecanoyl-CoA <=> 2-trans-Dodecenoyl-CoA + H2O (R04170, EC 4.2.1.17). Catalysed by enoyl-CoA hydratase: RM788_08130, RM788_17755, RM788_22665, RM788_38980; 3-hydroxyacyl-CoA dehydrogenase / enoyl-CoA hydratase / 3-hydroxybutyryl-CoA epimerase: RM788_15300.
(11) (S)-3-Hydroxydodecanoyl-CoA <=> 3-Oxododecanoyl-CoA. (S)-3-Hydroxydodecanoyl-CoA + NAD+ <=> 3-Oxododecanoyl-CoA + NADH + H+ (R04741, EC 1.1.1.35). Catalysed by 3-hydroxyacyl-CoA dehydrogenase / enoyl-CoA hydratase / 3-hydroxybutyryl-CoA epimerase: RM788_15300.
(12) 3-Oxododecanoyl-CoA <=> Decanoyl-CoA + Acetyl-CoA. Decanoyl-CoA + Acetyl-CoA <=> CoA + 3-Oxododecanoyl-CoA (R04742, EC 2.3.1.16). Catalysed by acetyl-CoA acyltransferase: RM788_37155.
(13) Decanoyl-CoA => trans-Dec-2-enoyl-CoA. Decanoyl-CoA + FAD <=> trans-Dec-2-enoyl-CoA + FADH2 (R04754, EC 1.3.3.6, 1.3.8.7, 1.3.8.8). Catalysed by acyl-CoA oxidase: RM788_10975; acyl-CoA dehydrogenase: RM788_08120, RM788_13435, RM788_31935, RM788_37285, RM788_44490, RM788_52325; long-chain-acyl-CoA dehydrogenase: RM788_01755, RM788_15290.
(14) trans-Dec-2-enoyl-CoA <=> (S)-Hydroxydecanoyl-CoA. (S)-Hydroxydecanoyl-CoA <=> trans-Dec-2-enoyl-CoA + H2O (R04744, EC 4.2.1.17). Catalysed by enoyl-CoA hydratase: RM788_08130, RM788_17755, RM788_22665, RM788_38980; 3-hydroxyacyl-CoA dehydrogenase / enoyl-CoA hydratase / 3-hydroxybutyryl-CoA epimerase: RM788_15300.
(15) (S)-Hydroxydecanoyl-CoA <=> 3-Oxodecanoyl-CoA. Reaction R04743. No gene is listed for this step.
(16) 3-Oxodecanoyl-CoA <=> Octanoyl-CoA + Acetyl-CoA. Octanoyl-CoA + Acetyl-CoA <=> CoA + 3-Oxodecanoyl-CoA (R03778, EC 2.3.1.16). Catalysed by acetyl-CoA acyltransferase: RM788_37155.
(17) Octanoyl-CoA => trans-Oct-2-enoyl-CoA. Octanoyl-CoA + FAD <=> trans-Oct-2-enoyl-CoA + FADH2 (R03777, EC 1.3.3.6, 1.3.8.7, 1.3.8.8). Catalysed by acyl-CoA oxidase: RM788_10975; acyl-CoA dehydrogenase: RM788_08120, RM788_13435, RM788_31935, RM788_37285, RM788_44490, RM788_52325; long-chain-acyl-CoA dehydrogenase: RM788_01755, RM788_15290.
(18) trans-Oct-2-enoyl-CoA <=> (S)-3-Hydroxyoctanoyl-CoA. (S)-3-Hydroxyoctanoyl-CoA <=> trans-Oct-2-enoyl-CoA + H2O (R04746, EC 4.2.1.17). Catalysed by enoyl-CoA hydratase: RM788_08130, RM788_17755, RM788_22665, RM788_38980; 3-hydroxyacyl-CoA dehydrogenase / enoyl-CoA hydratase / 3-hydroxybutyryl-CoA epimerase: RM788_15300.
(19) (S)-3-Hydroxyoctanoyl-CoA <=> 3-Oxooctanoyl-CoA. (S)-3-Hydroxyoctanoyl-CoA + NAD+ <=> 3-Oxooctanoyl-CoA + NADH + H+ (R04745, EC 1.1.1.35). Catalysed by 3-hydroxyacyl-CoA dehydrogenase / enoyl-CoA hydratase / 3-hydroxybutyryl-CoA epimerase: RM788_15300.
(20) 3-Oxooctanoyl-CoA <=> Hexanoyl-CoA + Acetyl-CoA. Hexanoyl-CoA + Acetyl-CoA <=> CoA + 3-Oxooctanoyl-CoA (R04747, EC 2.3.1.16). Catalysed by acetyl-CoA acyltransferase: RM788_37155.
(21) Hexanoyl-CoA => trans-Hex-2-enoyl-CoA. Hexanoyl-CoA + FAD <=> trans-Hex-2-enoyl-CoA + FADH2 (R04751, EC 1.3.3.6, 1.3.8.7, 1.3.8.8). Catalysed by acyl-CoA oxidase: RM788_10975; acyl-CoA dehydrogenase: RM788_08120, RM788_13435, RM788_31935, RM788_37285, RM788_44490, RM788_52325; long-chain-acyl-CoA dehydrogenase: RM788_01755, RM788_15290.
(22) trans-Hex-2-enoyl-CoA <=> (S)-Hydroxyhexanoyl-CoA. (S)-Hydroxyhexanoyl-CoA <=> trans-Hex-2-enoyl-CoA + H2O (R04749, EC 4.2.1.17). Catalysed by enoyl-CoA hydratase: RM788_08130, RM788_17755, RM788_22665, RM788_38980; 3-hydroxyacyl-CoA dehydrogenase / enoyl-CoA hydratase / 3-hydroxybutyryl-CoA epimerase: RM788_15300.
(23) (S)-Hydroxyhexanoyl-CoA <=> 3-Oxohexanoyl-CoA. (S)-Hydroxyhexanoyl-CoA + NAD+ <=> 3-Oxohexanoyl-CoA + NADH + H+ (R04748, EC 1.1.1.35). Catalysed by 3-hydroxyacyl-CoA dehydrogenase / enoyl-CoA hydratase / 3-hydroxybutyryl-CoA epimerase: RM788_15300.
(24) 3-Oxohexanoyl-CoA <=> Butanoyl-CoA + Acetyl-CoA. Acetyl-CoA + Butanoyl-CoA <=> CoA + 3-Oxohexanoyl-CoA (R01177, EC 2.3.1.16, 2.3.1.9). Catalysed by acetyl-CoA C-acetyltransferase: RM788_15295, RM788_17970, RM788_24440, RM788_29440, RM788_50445; acetyl-CoA acyltransferase: RM788_37155.
(25) Butanoyl-CoA => Crotonoyl-CoA. Butanoyl-CoA + FAD <=> FADH2 + Crotonoyl-CoA (R01175, EC 1.3.3.6, 1.3.8.7). Catalysed by acyl-CoA oxidase: RM788_10975; acyl-CoA dehydrogenase: RM788_08120, RM788_13435, RM788_31935, RM788_37285, RM788_44490, RM788_52325.
(26) Crotonoyl-CoA <=> (S)-3-Hydroxybutanoyl-CoA. (S)-3-Hydroxybutanoyl-CoA <=> Crotonoyl-CoA + H2O (R03026, EC 4.2.1.17). Catalysed by enoyl-CoA hydratase: RM788_08130, RM788_17755, RM788_22665, RM788_38980; 3-hydroxyacyl-CoA dehydrogenase / enoyl-CoA hydratase / 3-hydroxybutyryl-CoA epimerase: RM788_15300.
(27) (S)-3-Hydroxybutanoyl-CoA <=> Acetoacetyl-CoA. (S)-3-Hydroxybutanoyl-CoA + NAD+ <=> Acetoacetyl-CoA + NADH + H+ (R01975, EC 1.1.1.35). Catalysed by 3-hydroxyacyl-CoA dehydrogenase / enoyl-CoA hydratase / 3-hydroxybutyryl-CoA epimerase: RM788_15300.
(28) Acetoacetyl-CoA <=> Acetyl-CoA. 2 Acetyl-CoA <=> CoA + Acetoacetyl-CoA (R00238, EC 2.3.1.16, 2.3.1.9). Catalysed by acetyl-CoA C-acetyltransferase: RM788_15295, RM788_17970, RM788_24440, RM788_29440, RM788_50445; acetyl-CoA acyltransferase: RM788_37155.

Further reactions:
Hexadecanoic acid <=> Palmitoyl-CoA. ATP + Hexadecanoic acid + CoA <=> AMP + Palmitoyl-CoA + Diphosphate (R01280, EC 6.2.1.3). Catalysed by long-chain-fatty-acid---CoA ligase: RM788_02355, RM788_14000, RM788_23030, RM788_36015, RM788_38760.
(S)-3-Hydroxybutanoyl-CoA <=> (R)-3-Hydroxybutanoyl-CoA (R03276, EC 5.1.2.3). Catalysed by 3-hydroxyacyl-CoA dehydrogenase / enoyl-CoA hydratase / 3-hydroxybutyryl-CoA epimerase: RM788_15300.
Glutaryl-CoA => Crotonoyl-CoA. Glutaryl-CoA + FAD <=> FADH2 + Crotonoyl-CoA + CO2 (R02487, EC 1.3.8.6). Catalysed by glutaryl-CoA dehydrogenase: RM788_15100.
Primary alcohol <=> Aldehyde. Primary alcohol + NAD+ <=> Aldehyde + NADH + H+ (R00623, EC 1.1.1.1). Catalysed by alcohol dehydrogenase, propanol-preferring: RM788_31195.
Aldehyde <=> Fatty acid. Aldehyde + NAD+ + H2O <=> Fatty acid + NADH + H+ (R00631, EC 1.2.1.3). Catalysed by aldehyde dehydrogenase (NAD+): RM788_21165.
Oxidized rubredoxin => Reduced rubredoxin. 2 Reduced rubredoxin + NAD+ + H+ <=> 2 Oxidized rubredoxin + NADH (R02000, EC 1.18.1.3). Catalysed by 3-phenylpropionate/trans-cinnamate dioxygenase ferredoxin reductase component: RM788_31380.

Modules complete in this genome:
beta-Oxidation, acyl-CoA synthesis (M00086)
beta-Oxidation (M00087)
